Organism: Brassica oleracea
Source: MapMan bin assignment (PLAZA 5.0)

SNAP25-group component (8):
BolC3t12930H BolC2t08896H BolC2t12195H BolC9t59644H BolC8t50610H BolC7t45012H BolC8t52168H BolC8t50665H

MapMan bin: Vesicle trafficking > post-Golgi trafficking > target membrane fusion > membrane fusion complexes > Qbc-type SNARE components
Identifier: 22.3.5.1.3
Parent bin: Vesicle trafficking > post-Golgi trafficking > target membrane fusion > membrane fusion complexes
Child terms with annotated genes: Vesicle trafficking > post-Golgi trafficking > target membrane fusion > membrane fusion complexes > Qbc-type SNARE components > SNAP25-group component (8)
